Glycine, serine and threonine metabolism - Methanothrix harundinacea
KEGG pathway mhi00260
Organism: Methanothrix harundinacea (Prokaryotes > Archaea > Methanobacteriota > Methanothrix)
Projected from a reference pathway through KEGG orthologs, so not all of it need apply to this organism.
Class: Metabolism > Amino acid metabolism

Serine is derived from 3-phospho-D-glycerate, an intermediate of glycolysis, and glycine is derived from serine. Threonine is an essential amino acid, which animals cannot synthesize. In bacteria and plants, threonine is derived from aspartate.

## Ectoine biosynthesis, aspartate => ectoine (module M00033, complete in this genome)
Step 1: L-Aspartate => 4-Phospho-L-aspartate. ATP + L-Aspartate <=> ADP + 4-Phospho-L-aspartate (R00480, EC 2.7.2.4). Catalysed by aspartate kinase: Mhar_0300.
Step 2: 4-Phospho-L-aspartate => L-Aspartate 4-semialdehyde. L-Aspartate 4-semialdehyde + Orthophosphate + NADP+ <=> 4-Phospho-L-aspartate + NADPH + H+ (R02291, EC 1.2.1.11). Catalysed by aspartate-semialdehyde dehydrogenase: Mhar_0913.
Step 3: L-Aspartate 4-semialdehyde => L-2,4-Diaminobutanoate. L-Glutamate + L-Aspartate 4-semialdehyde <=> 2-Oxoglutarate + L-2,4-Diaminobutanoate (R06977, EC 2.6.1.76). Catalysed by diaminobutyrate-2-oxoglutarate transaminase: Mhar_1459.
Step 4: L-2,4-Diaminobutanoate => N(gamma)-Acetyldiaminobutyrate. L-2,4-Diaminobutanoate + Acetyl-CoA <=> N(gamma)-Acetyldiaminobutyrate + CoA (R06978, EC 2.3.1.178). Catalysed by L-2,4-diaminobutyric acid acetyltransferase: Mhar_1457, Mhar_1458.
Step 5: N(gamma)-Acetyldiaminobutyrate => Ectoine. N(gamma)-Acetyldiaminobutyrate <=> H2O + Ectoine (R06979, EC 4.2.1.108). Catalysed by L-ectoine synthase: Mhar_1460.

## Threonine biosynthesis, aspartate => homoserine => threonine (module M00018, partly present)
Step 1: L-Aspartate => 4-Phospho-L-aspartate. Reaction R00480 (Mhar_0300), as in step 1 of module M00033.
Step 2: 4-Phospho-L-aspartate => L-Aspartate 4-semialdehyde. Reaction R02291 (Mhar_0913), as in step 2 of module M00033.
Step 3: L-Aspartate 4-semialdehyde <=> L-Homoserine. L-Homoserine + NAD+ <=> L-Aspartate 4-semialdehyde + NADH + H+ (R01773, EC 1.1.1.3). Catalysed by homoserine dehydrogenase: Mhar_1488. Alternatively: L-Homoserine + NADP+ <=> L-Aspartate 4-semialdehyde + NADPH + H+ (R01775, EC 1.1.1.3). Catalysed by homoserine dehydrogenase: Mhar_1488.
Step 4: L-Homoserine => O-Phospho-L-homoserine. Reaction R01771. No gene is listed for this step.
Step 5: O-Phospho-L-homoserine => L-Threonine. O-Phospho-L-homoserine + H2O <=> L-Threonine + Orthophosphate (R01466, EC 4.2.3.1). Catalysed by threonine synthase: Mhar_1072.

## Serine biosynthesis, glycerate-3P => serine (module M00020, partly present)
Step 1: 3-Phospho-D-glycerate <=> 3-Phosphonooxypyruvate. 3-Phospho-D-glycerate + NAD+ <=> 3-Phosphonooxypyruvate + NADH + H+ (R01513, EC 1.1.1.95). Catalysed by D-3-phosphoglycerate dehydrogenase / 2-oxoglutarate reductase: Mhar_0837.
Step 2: 3-Phosphonooxypyruvate <=> O-Phospho-L-serine. Reaction R04173. No gene is listed for this step.
Step 3: O-Phospho-L-serine => L-Serine. O-Phospho-L-serine + H2O <=> L-Serine + Orthophosphate (R00582, EC 3.1.3.3). Catalysed by phosphoserine phosphatase: Mhar_1731.

## Further reactions
Glycine <=> L-Serine. 5,10-Methylenetetrahydrofolate + Glycine + H2O <=> Tetrahydrofolate + L-Serine (R00945, EC 2.1.2.1). Catalysed by glycine hydroxymethyltransferase: Mhar_1205.
L-Serine => Pyruvate. L-Serine <=> Pyruvate + Ammonia (R00220, EC 4.3.1.19). Catalysed by threonine dehydratase: Mhar_1317.
L-Threonine => 2-Oxobutanoate. L-Threonine <=> 2-Oxobutanoate + Ammonia (R00996, EC 4.3.1.19). Catalysed by threonine dehydratase: Mhar_1317.
L-Serine => L-Tryptophan. L-Serine + Indoleglycerol phosphate <=> L-Tryptophan + D-Glyceraldehyde 3-phosphate + H2O (R02722, EC 4.2.1.20). Catalysed by tryptophan synthase alpha chain: Mhar_1975; tryptophan synthase beta chain: Mhar_1976; tryptophan synthase beta chain: Mhar_2251.
2-Phospho-D-glycerate <=> 3-Phospho-D-glycerate (R01518, EC 5.4.2.11, 5.4.2.12). Catalysed by 2,3-bisphosphoglycerate-dependent phosphoglycerate mutase: Mhar_0064; 2,3-bisphosphoglycerate-independent phosphoglycerate mutase: Mhar_0018, Mhar_1889; 2,3-bisphosphoglycerate-independent phosphoglycerate mutase: Mhar_0528.

## Modules complete in this genome
Ectoine biosynthesis, aspartate => ectoine (M00033)
